A KEGG organism pathway
Organism: Rathayibacter sp. VKM Ac-2759 (Prokaryotes > Bacteria > Actinomycetota > Rathayibacter)
Projected from a reference pathway through KEGG orthologs, so not all of it need apply to this organism.
Only part of this genome's gene assignments is listed here.

## Reaction sequence 1 (genes listed for only part of it)
Step 1: D-Fructose 6-phosphate + D-Glyceraldehyde 3-phosphate <=> D-Erythrose 4-phosphate + D-Xylulose 5-phosphate. Reaction R01067.
Step 2: D-Erythrose 4-phosphate + D-Fructose 6-phosphate <=> Sedoheptulose 7-phosphate + D-Glyceraldehyde 3-phosphate. Sedoheptulose 7-phosphate + D-Glyceraldehyde 3-phosphate <=> D-Erythrose 4-phosphate + D-Fructose 6-phosphate (R08575, EC 2.2.1.2). Catalysed by transaldolase: tal (GSU68_08525).
Step 3: Sedoheptulose 7-phosphate + D-Glyceraldehyde 3-phosphate <=> D-Ribose 5-phosphate + D-Xylulose 5-phosphate. Reaction R01641.
Step 4: D-Xylulose 5-phosphate <=> D-Ribulose 5-phosphate. D-Ribulose 5-phosphate <=> D-Xylulose 5-phosphate (R01529, EC 5.1.3.1). Catalysed by ribulose-phosphate 3-epimerase: rpe (GSU68_08265).
Step 5: D-Ribulose 5-phosphate <=> D-Ribose 5-phosphate. D-Ribose 5-phosphate <=> D-Ribulose 5-phosphate (R01056, EC 5.3.1.6). Catalysed by ribose 5-phosphate isomerase B: GSU68_09480.

## Reaction sequence 2 (genes listed for only part of it)
Step 1: beta-D-Glucose 6-phosphate => D-Glucono-1,5-lactone 6-phosphate. Reaction R02736 or R10907.
Step 2: D-Glucono-1,5-lactone 6-phosphate => 6-Phospho-D-gluconate. D-Glucono-1,5-lactone 6-phosphate + H2O <=> 6-Phospho-D-gluconate (R02035, EC 3.1.1.31). Catalysed by 6-phosphogluconolactonase: pgl (GSU68_08505).
Step 3: 6-Phospho-D-gluconate => D-Ribulose 5-phosphate. 6-Phospho-D-gluconate + NADP+ <=> D-Ribulose 5-phosphate + CO2 + NADPH + H+ (R01528, EC 1.1.1.44). Catalysed by 6-phosphogluconate dehydrogenase: gnd (GSU68_00015), gndA (GSU68_05565). Alternatively: 6-Phospho-D-gluconate + NAD+ <=> D-Ribulose 5-phosphate + CO2 + NADH + H+ (R10221, EC 1.1.1.343). Catalysed by 6-phosphogluconate dehydrogenase: gnd, gndA.
Step 4: D-Ribulose 5-phosphate <=> D-Xylulose 5-phosphate. Reaction R01529 (rpe), as in step 4 of reaction sequence 1.
Step 5: From the product of step 3: D-Ribulose 5-phosphate <=> D-Ribose 5-phosphate. Reaction R01056 (GSU68_09480), as in step 5 of reaction sequence 1.
Step 6: D-Ribose 5-phosphate + D-Xylulose 5-phosphate <=> Sedoheptulose 7-phosphate + D-Glyceraldehyde 3-phosphate. Reaction R01641.
Step 7: Sedoheptulose 7-phosphate + D-Glyceraldehyde 3-phosphate <=> D-Erythrose 4-phosphate + D-Fructose 6-phosphate. Reaction R08575 (tal), as in step 2 of reaction sequence 1.
Step 8: D-Erythrose 4-phosphate + D-Xylulose 5-phosphate <=> D-Fructose 6-phosphate + D-Glyceraldehyde 3-phosphate. Reaction R01067.
Step 9: D-Fructose 6-phosphate <=> alpha-D-Glucose 6-phosphate. Reaction R13199.
Step 10: alpha-D-Glucose 6-phosphate <=> beta-D-Glucose 6-phosphate. Reaction R02739.

## Further reactions
- D-Fructose 1,6-bisphosphate <=> D-Glyceraldehyde 3-phosphate. D-Fructose 1,6-bisphosphate <=> Glycerone phosphate + D-Glyceraldehyde 3-phosphate (R01068, EC 4.1.2.13). Catalysed by fructose-bisphosphate aldolase, class II: fbaA (GSU68_11695).
- 2-Dehydro-3-deoxy-6-phospho-D-gluconate <=> D-Glyceraldehyde 3-phosphate + Pyruvate (R05605, EC 4.1.2.14). Catalysed by 2-dehydro-3-deoxyphosphogluconate aldolase / (4S)-4-hydroxy-2-oxoglutarate aldolase: eda (GSU68_15650).
- D-Gluconic acid => 2-Keto-D-gluconic acid. D-Gluconic acid + FAD <=> 2-Keto-D-gluconic acid + FADH2 (R01741, EC 1.1.99.3). Catalysed by gluconate 2-dehydrogenase gamma chain: GSU68_17120.
- D-Ribose <=> D-Ribose 5-phosphate. ATP + D-Ribose <=> ADP + D-Ribose 5-phosphate (R01051, EC 2.7.1.15). Catalysed by ribokinase: GSU68_14020.
- 2-Deoxy-D-ribose 5-phosphate <=> D-Glyceraldehyde 3-phosphate. 2-Deoxy-D-ribose 5-phosphate <=> D-Glyceraldehyde 3-phosphate + Acetaldehyde (R01066, EC 4.1.2.4). Catalysed by deoxyribose-phosphate aldolase: deoC (GSU68_15375).
- Deoxyribose <=> 2-Deoxy-D-ribose 5-phosphate. 2-Deoxy-D-ribose 5-phosphate + ADP <=> Deoxyribose + ATP (R02750, EC 2.7.1.15). Catalysed by ribokinase: GSU68_14020.

Name of this pathway: Pentose phosphate pathway - Rathayibacter sp. VKM Ac-2759
KEGG pathway rath00030
Class: Metabolism > Carbohydrate metabolism

## Modules complete in this genome
- Formaldehyde assimilation, ribulose monophosphate pathway (M00345)
- Pentose phosphate pathway, non-oxidative phase, fructose-6P => ribose-5P (M00007)
